Organism: Parvularcula bermudensis HTCC2503. Proteins placed by automatic annotation (unreviewed entries).

Sub-pathway: glutathione from L-cysteine and L-glutamate
Step 2 of 2: glutathione synthase (EC 6.3.2.3). Genes: gshB (PB2503_05477, E0TGC6)
  gamma-L-glutamyl-L-cysteine + glycine + ATP = glutathione + ADP + phosphate + H(+) [RHEA:13557]

Pathway: glutathione biosynthesis (sulfur metabolism) in Parvularcula bermudensis HTCC2503.
